Organism: Rattus norvegicus (translated from human by orthology)
Evidence: text mining, prediction, high-throughput screens or automatic expansion of pathway diagrams; not curated as such by hand

Text-mined or predicted regulation:
Transcription factors without a cited paper, each regulates transcription of [this gene product]: A0A8I5ZMQ8, A6IHU9, Egr1, Fos, Foxa1, Gata2, Mitf, Prdm14, Tfap2c [PAZAR, DoRothEA confidence D]; A6IXY6 [ENCODE-proximal]; Hnf4a [HOCOMOCO, JASPAR, PAZAR, DoRothEA confidence C]

Target: Sh3bgrl2
Identifier: A0A8I6GGG5